Cdc20
Organism: Mus musculus (translated from human by orthology)
Identifier: Q9JJ66
Protein name: Cell division cycle protein 20 homolog

Regulation collected from pathway and interaction resources:
- Mad2l1 (Mitotic spindle assembly checkpoint protein MAD2A) inhibits Cdc20 [BioGRID, DIP, HINT, HPRD, IntAct, LMPID, Lit-BM-17, SPIKE; PMID 10700282, 14607335, 15182668, 17443180, 25092294, 17443186, 18318601, 19143472, 20212161, 21041666, 21300909, 25383541, 11438673, 11702782, 11707408, 11804586, 12456649, 14561775, 15525512, 15694304, 16525508, 18022367, 20088965, 21407176, 21772247, 22340593, 23007648, 23791783, 24581499, 26496610, 26912231, 27509861, 27522463, 28096334, 29973720, 31118282, 31588029, 32307883, 33384373, 33961781, 37926298, 9628895, 9637688, 9736712, 11274370, 12196507, 16497171, 17360335, 18592005, 18794143, 18997788, 19098431, 19826003, 20054826, 20081372, 20360068, 20512932, 21335556, 21525009, 21743465, 21926987, 22100920, 23239745, 23443559, 23643811, 23754430, 24151075, 24464857, 25012665, 25306918, 25482201, 25669885, 25673878, 25750436, 26811472, 26986935, 16647857, 16189514]
- Bub1b (Mitotic checkpoint serine/threonine-protein kinase BUB1 beta) inhibits (majority of sources) or activates Cdc20 [ELM, HINT, HPRD, IntAct, LMPID, Lit-BM-17, PhosphoPoint, SIGNOR, SPIKE, Wang; PMID 23091007, 25505175, 25669885, 27509861, 11030144, 11702782, 11907259, 19407811, 20212161, 21300909, 21407176, 22000412, 23345399, 23791783, 24581499, 25246557, 25383541, 25482201, 25502805, 25852190, 26912231, 27522463, 28096334, 29432156, 32307883, 32707033, 33961781, 35271311, 37926298, 11274370, 11535616, 25241761, 31515488, 22193957, 12196507, 17360335, 17598981, 18591651, 18997788, 19098431, 19820702, 20360068, 20512932, 20733051, 21926987, 21937719, 22100920, 22566641, 23239745, 23443559, 23643811, 24151075, 24464857, 25012665, 25306918, 25673878, 25750436, 25833949, 26811472, 26986935, 27114510, 15525512, 16647857]
- Ccnb1 (G2/mitotic-specific cyclin-B1) acts on Cdc20 [ACSN, HINT; PMID 15840442, 16123593, 11804586, 12956947, 14701726, 17360335, 19820702, 19826003, 20080579, 20383333, 20733055, 22014574, 22193957, 23007861, 23091007, 23288039, 23791783, 24151075, 25161877, 25246557, 25306923, 25482201, 25505175, 25825779, 26387737, 26912231, 27522463, 31230944, 31455778, 32152539, 33082289, 36001690]
- Cdc27 (Cell division cycle protein 27 homolog) activates Cdc20 [BioGRID, ELM, HINT, HPRD, IntAct, LMPID, SPIKE, Wang; PMID 25156254, 12956947, 17443180, 17443186, 20212161, 20951947, 21300909, 22014574, 22193957, 24781523, 25246557, 27114510, 27120157, 27509861, 27522463, 31455778, 32307883, 35271311, 9734353, 12196507, 14561775, 9637688, 9736712, 16189514]
- Cdk1 (Cyclin-dependent kinase 1) inhibits Cdc20 [ACSN, BioGRID, HINT, NetworKIN, REACH, SIGNOR, Sparser; PMID 12124778, 15279786, 15840442, 15917306, 16123593, 17303408, 17660363, 18590585, 19652693, 7575488, 10799291, 26912231, 36001690, 17570479, 29971233]
- Bub1 inhibits (majority of sources) or activates Cdc20 [ELM, HINT, HPRD, HPRD-phos, PhosphoPoint, PhosphoSite, REACH, RLIMS-P, SIGNOR, SPIKE, Sparser, Wang, iPTMnet, phosphoELM; PMID 25669885, 26496610, 26912231, 31118282, 33961781, 15525512, 18669648, 18767875, 19413330, 18995837, 26811472, 21439394]
- Fbxo5 (F-box only protein 5) inhibits Cdc20 [ACSN, HPRD, SPIKE, Wang; PMID 15279786, 17303408, 17660363, 18590585, 7575488, 11389834, 11976684, 11988738, 15678131, 16189514]
- Plk1 (Serine/threonine-protein kinase PLK1) inhibits Cdc20 [ACSN, HINT, PhosphoSite, REACH, RLIMS-P, SIGNOR, Sparser, iPTMnet; PMID 18931676, 19270156, 19622404, 19686080, 23643811, 26912231, 29167309, 33280275, 33310066]
- E2f1 (Transcription factor E2F1) acts on Cdc20 [ACSN, BioGRID; PMID 15279786, 17303408, 17660363, 18590585, 7575488, 20948288]
- Mad2l2 (Mitotic spindle assembly checkpoint protein MAD2B) inhibits Cdc20 [HINT, HPRD, SIGNOR, SPIKE; PMID 11459826, 17719540, 20074045]
- Nek2 (Serine/threonine-protein kinase Nek2) activates Cdc20 [HINT, SIGNOR; PMID 25306918, 32307883, 20034488]
- Rassf1 inhibits Cdc20 [BioGRID, HPRD, SPIKE; PMID 14743218, 19276349, 17145710]
- Aurka (Aurora kinase A) acts on Cdc20 [BioGRID, HINT, HPRD, PhosphoPoint; PMID 10377410, 22340593]
- Ccnb2 (G2/mitotic-specific cyclin-B2) acts on Cdc20 [ACSN; PMID 15840442, 16123593]
- E2f3 activates Cdc20 [ACSN, SPIKE; PMID 15574595, 18319725]
- E2f4 (Transcription factor E2F4) activates Cdc20 [ACSN, SPIKE; PMID 15574595, 18319725]
- Cdk2 (Cyclin-dependent kinase 2) inhibits Cdc20 [SIGNOR; PMID 26960431]
- Cdk5rap2 (CDK5 regulatory subunit-associated protein 2) inhibits Cdc20 [SIGNOR; PMID 19282672]
- Mxi1 (Max-interacting protein 1) activates Cdc20 [SPIKE, Wang; PMID 18022367]
- Tbk1 (Serine/threonine-protein kinase TBK1) inhibits Cdc20 [SIGNOR; PMID 33310066]
- Tgfbr1 (TGF-beta receptor type-1) acts on Cdc20 [HPRD, PhosphoPoint; PMID 15761153]
- Tp53 (Cellular tumor antigen p53) inhibits Cdc20 [SPIKE; PMID 19273532]
- Signalling regulators without a cited paper, each activates Cdc20: Adrm1, Adrm1b, Chp1, Chp2, Ide, Pomp, Ppp3ca, Ppp3cb, Ppp3cc, Ppp3r1, Ppp3r2, Psma1, Psma2, Psma3, Psma4, Psma5, Psma7, Psma8, Psmb1, Psmb10, Psmb11, Psmb2, Psmb3, Psmb4, Psmb5, Psmb6, Psmb7, Psmb8, Psmb9, Psmc1, Psmc2, Psmc3, Psmc4, Psmc5, Psmc6, Psmd1, Psmd10, Psmd11, Psmd12, Psmd13, Psmd14, Psmd2, Psmd3, Psmd4, Psmd5, Psmd6, Psmd7, Psmd8, Psmd9, Psme1, Psme2, Psme3, Psme4, Psmf1, Rad23b, Sem1, Slc10a2, Ube2d1, Ube2e1, Ube3a, Ube3c, Ubqln1, Ubr1, Ubxn1, Uchl5 [Wang]
- Signalling regulators without a cited paper, each inhibits Cdc20: Fbxo43 [Wang]
- Ar (Androgen receptor) regulates transcription of Cdc20 [HTRIdb; PMID 20610535]
- Egr1 (Early growth response protein 1) represses transcription of Cdc20 [ExTRI, GEREDB, NTNU.Curated, PAZAR, DoRothEA confidence D; PMID 17372985]
- Myc (Myc proto-oncogene protein) induces transcription of Cdc20 [ExTRI, NTNU.Curated; PMID 18798339]
- Olig2 (Oligodendrocyte transcription factor 2) induces transcription of Cdc20 [Pavlidis2021; PMID 27165742]
- Phf8 (Histone lysine demethylase PHF8) induces transcription of Cdc20 [TRRUST; PMID 23979597]
- Ybx1 (Y-box-binding protein 1) represses transcription of Cdc20 [TRRUST, DoRothEA confidence D; PMID 20596676]
- Phosphorylation at Ser41 by Bub1 [HPRD, KEA, PhosphoSite, SIGNOR, phosphoELM; PMID 15525512, 18669648, 19413330]
- Phosphorylation at Ser72 by Bub1 [HPRD, KEA, PhosphoSite, SIGNOR, phosphoELM; PMID 15525512, 18767875]
- Phosphorylation at Ser92 by Bub1 [HPRD, KEA, PhosphoSite, SIGNOR, Sparser; PMID 15525512, 26912231]
- Phosphorylation at Ser153 by Bub1 [HPRD, KEA, PhosphoSite, REACH, RLIMS-P, SIGNOR, Sparser; PMID 15525512, 18995837, 21439394, 26912231]
- Phosphorylation at Thr157 by Bub1 [HPRD, KEA, PhosphoSite, SIGNOR; PMID 15525512]
- Phosphorylation at Ser161 by Bub1 [HPRD, KEA, PhosphoSite, SIGNOR; PMID 15525512]
- Phosphorylation at Ser170 by Plk1 [PhosphoSite, REACH, RLIMS-P, SIGNOR, Sparser; PMID 23643811]
- Binding partners, no direction known: App [HINT, InnateDB; PMID 21244100, 21832049]; Cdc20 [HINT, HPRD; PMID 10377410, 21937719, 23007861, 23091007, 26912231, 27509861, 29432156, 32307883]; Spatc1 [HPRD, Lit-BM-17; PMID 15280373]; Yars2 [HINT, IntAct, SPIKE; PMID 17353931, 33961781, 17145710]